ROS detoxification in Microbacterium paraoxydans 77MFTsu3 2
Subsystem of AGORA2 Microbacterium paraoxydans 77MFTsu3 2, a genome-scale metabolic model of Microbacterium paraoxydans 77MFTsu3 2, version 2.01. It holds 3 reactions and 4 genes.
Reactions are grouped by the subsystem they have in other AGORA2 strains.

1. Superoxide Dismutase, EC 1.15.1.1
   2 H+ + 2 superoxide => Hydrogen peroxide + O2  (cytoplasm)
   Genes: g.29982.CDS.1522

2. hydrogen peroxide reductase (thioredoxin), EC 1.11.1.7
   Hydrogen peroxide + Reduced thioredoxin => 2 H2O + Oxidized thioredoxin  (cytoplasm)
   Genes: g.29982.CDS.1143 or g.29982.CDS.2832

3. Hydrogen-Peroxide:Hydrogen-Peroxide Oxidoreductase Ec:1.11.1.6
   2 Hydrogen peroxide => 2 H2O + O2  (cytoplasm)
   Genes: g.29982.CDS.3335 or g.29982.CDS.3335

Genes: g.29982.CDS.1522, g.29982.CDS.1143, g.29982.CDS.2832, g.29982.CDS.3335